# Nutrient uptake > nitrogen assimilation > nitrate uptake system

Organism: Triticum turgidum
Source: MapMan bin assignment (PLAZA 5.0)

Nutrient uptake > nitrogen assimilation > nitrate uptake system > nitrate transceptor (NRT1.1) (7):
TRITD1Bv1G130050, TRITD7Av1G154390, TRITD4Bv1G201580, TRITD5Av1G252080, TRITD4Bv1G203170, TRITD1Bv1G130020, TRITD1Av1G135930

Nutrient uptake > nitrogen assimilation > nitrate uptake system > signalling factor (NRG2) (2):
TRITD1Av1G140330, TRITD1Bv1G134070

Nutrient uptake > nitrogen assimilation > nitrate uptake system > nitrate-CPK-NLP signalling network (2):
TRITD3Bv1G075210, TRITD3Av1G069070

Nutrient uptake > nitrogen assimilation > nitrate uptake system > nitrate transporter (NRT2) (18):
TRITD6Av1G006000, TRITD6Av1G006030, TRITD6Av1G006050, TRITD6Av1G006170, TRITD6Av1G006520, TRITD6Av1G006530, TRITD6Av1G006540, TRITD6Av1G006560, TRITD6Bv1G008680, TRITD6Bv1G008690, TRITD6Bv1G008700, TRITD6Bv1G008710, TRITD6Bv1G008870, TRITD6Bv1G008890, TRITD6Bv1G009240, TRITD6Bv1G009270, TRITD6Bv1G009290, TRITD7Av1G231010

Nutrient uptake > nitrogen assimilation > nitrate uptake system > regulatory factor (NRT3) (6):
TRITD6Bv1G123090, TRITD6Av1G130200, TRITD5Bv1G236030, TRITD4Av1G225390, TRITD6Bv1G123120, TRITD6Av1G130470

Identifier: 25.1.2
Parent bin: Nutrient uptake > nitrogen assimilation
Child terms with annotated genes: Nutrient uptake > nitrogen assimilation > nitrate uptake system > nitrate transceptor (NRT1.1) (7); Nutrient uptake > nitrogen assimilation > nitrate uptake system > signalling factor (NRG2) (2); Nutrient uptake > nitrogen assimilation > nitrate uptake system > nitrate-CPK-NLP signalling network (2); Nutrient uptake > nitrogen assimilation > nitrate uptake system > nitrate transporter (NRT2) (18); Nutrient uptake > nitrogen assimilation > nitrate uptake system > regulatory factor (NRT3) (6)
